# Streptomycin biosynthesis - Myroides albus
KEGG pathway mals00521
Organism: Myroides albus (Prokaryotes > Bacteria > Bacteroidota > Myroides)
Genes are placed on KEGG's reference pathway by orthology. The organism may not use every step.
Class: Metabolism > Biosynthesis of other secondary metabolites

dTDP-L-Rha biosynthesis, Glc-1P => dTDP-L-Rha (module M00793, complete in this genome)
1) D-Glucose 1-phosphate => dTDP-glucose. dTTP + D-Glucose 1-phosphate <=> Diphosphate + dTDP-glucose (R02328, EC 2.7.7.24). Catalysed by glucose-1-phosphate thymidylyltransferase: NWE55_07705, rfbA (NWE55_13200).
2) dTDP-glucose => dTDP-4-oxo-6-deoxy-D-glucose. dTDP-glucose <=> dTDP-4-oxo-6-deoxy-D-glucose + H2O (R06513, EC 4.2.1.46). Catalysed by dTDP-glucose 4,6-dehydratase: NWE55_07135, rfbB (NWE55_13195).
3) dTDP-4-oxo-6-deoxy-D-glucose <=> dTDP-4-dehydro-beta-L-rhamnose (R06514, EC 5.1.3.13). Catalysed by dTDP-4-dehydrorhamnose 3,5-epimerase: rfbC (NWE55_07165).
4) dTDP-4-dehydro-beta-L-rhamnose => dTDP-L-rhamnose. dTDP-L-rhamnose + NADP+ <=> dTDP-4-dehydro-beta-L-rhamnose + NADPH + H+ (R02777, EC 1.1.1.133). Catalysed by dTDP-4-dehydrorhamnose reductase: rfbD (NWE55_07160).

Further reactions
- D-Glucose 1-phosphate <=> D-Glucose 6-phosphate (R08639, EC 5.4.2.2). Catalysed by phosphoglucomutase: NWE55_02885.

Modules complete in this genome
- dTDP-L-Rha biosynthesis, Glc-1P => dTDP-L-Rha (M00793)
